Organism: Acinetobacter larvae. Proteins placed by automatic annotation (unreviewed entries).

Sub-pathway: (S)-malate from isocitrate
Step 2 of 2: malate synthase (EC 2.3.3.9). Genes: glcB (BFG52_06190, A0A1B2LYE8)
  glyoxylate + acetyl-CoA + H2O = (S)-malate + CoA + H(+) [RHEA:18181]

Pathway: glyoxylate cycle (carbohydrate metabolism) in Acinetobacter larvae.
